Organism: Davidia involucrata
Source: MapMan bin assignment (PLAZA 5.0)

Genes assigned to this bin (6):
Dinv17263, Dinv21037, Dinv28585, Dinv17971, Dinv13749, Dinv29165

MapMan bin: Protein translocation > nucleus > nucleocytoplasmic transport > cargo receptor activities > export karyopherin (XPO1)
Identifier: 23.5.1.2.9
Parent bin: Protein translocation > nucleus > nucleocytoplasmic transport > cargo receptor activities
